A KEGG organism pathway
Organism: Canis lupus familiaris (dog) (Eukaryotes > Animals > Mammals > Carnivora)
Derived from the reference map by orthology, which does not show that the pathway is active here.

Interactions and regulation (reference wiring, genes placed by orthology):
- Key: -> activation, -| inhibition, => induced expression, =| repressed expression, --- binding, -+- dissociation, ..> indirect effect, -/- lost interaction, ... state change.
- SP1 --- ZBTB17
- CEBPA => PER2
- LYL1/119870325 [LYL1] --- TCF3
- SPI1 => CD14; ITGAM; FCGR1A
- RXRA/RXRB/RXRG --- PPARG
- SIN3A --- NCOR1
- NFKBIZ --- NFKB1/RELA

Genes:
- HPGD (486073): 15-hydroxyprostaglandin dehydrogenase [NAD(+)] [K00069; EC 1.1.1.141]
- FUT8 (448804): alpha-(1,6)-fucosyltransferase [K00717; EC 2.4.1.68]
- ELANE (442980): neutrophil elastase precursor [K01327; EC 3.4.21.37]
- PLAT (482840): tissue-type plasminogen activator [K01343; EC 3.4.21.68]
- PLAU (403426): urokinase-type plasminogen activator precursor [K01348; EC 3.4.21.73]
- GZMB (490630): granzyme B [K01353; EC 3.4.21.79]
- MMP3 (403445): stromelysin-1 precursor [K01394; EC 3.4.24.17]
- MMP9 (403885): matrix metalloproteinase-9 precursor [K01403; EC 3.4.24.35]
- WNT16 (612328): protein Wnt-16 isoform X3 [K01558]
- BAX (403523): apoptosis regulator BAX [K02159]
- BCL2A1 (488770): bcl-2-related protein A1 [K02162]
- CDK9 (100855805): cyclin-dependent kinase 9 [K02211; EC 2.7.11.22, 2.7.11.23]
- NFKB1 (442859): nuclear factor NF-kappa-B p105 subunit [K02580]
- NGFR (491071): tumor necrosis factor receptor superfamily member 16 isoform X3 [K02583]
- PER2 (486180): period circadian protein homolog 2 [K02633]
- CD40 (403469): tumor necrosis factor receptor superfamily member 5 precursor [K03160]
- NTRK1 (490404): high affinity nerve growth factor receptor isoform X1 [K03176; EC 2.7.10.1]
- ETV7 (481764): transcription factor ETV7 isoform X1 [K03211]
- ETV6 (486685): transcription factor ETV6 isoform X2 [K03211]
- POLK (479180): DNA polymerase kappa isoform X1 [K03511; EC 2.7.7.7]
- PDGFB (442986): platelet-derived growth factor subunit B precursor [K04359]
- PDGFA (491597): platelet-derived growth factor subunit A precursor [K04359]
- ELK4 (488574): ETS domain-containing protein Elk-4 [K04376]
- MYC (403924): myc proto-oncogene protein [K04377]
- IL1R2 (481330): interleukin-1 receptor type 2 isoform X1 [K04387]
- TGFBR2 (477039): TGF-beta receptor type-2 isoform X2 [K04388; EC 2.7.11.30]
- CD14 (607076): monocyte differentiation antigen CD14 [K04391]
- GADD45A (100855728): growth arrest and DNA damage-inducible protein GADD45 alpha isoform X2 [K04402]
- GADD45G (484198): growth arrest and DNA damage-inducible protein GADD45 gamma [K04402]
- GADD45B (485069): growth arrest and DNA damage-inducible protein GADD45 beta [K04402]
- TP53 (403869): cellular tumor antigen p53 [K04451]
- DDIT3 (607439): DNA damage-inducible transcript 3 protein [K04452]
- MAX (609969): protein max isoform X1 [K04453]
- MEF2C (479155): myocyte-specific enhancer factor 2C isoform X1 [K04454]
- BCL2L1 (403618): bcl-2-like protein 1 [K04570]
- NCOR1 (479515): nuclear receptor corepressor 1 isoform X10 [K04650]
- SMAD1 (475456): mothers against decapentaplegic homolog 1 [K04676]
- SP1 (486507): transcription factor Sp1 isoform X2 [K04684]
- ATM (479450): serine-protein kinase ATM [K04728; EC 2.7.11.1]
- RELA (483729): transcription factor p65 isoform X2 [K04735]
- IL3 (481497): interleukin-3 precursor [K04736]
- IL2RB (403439): interleukin-2 receptor subunit beta isoform 2 precursor [K05069]
- IGF1R (442951): insulin-like growth factor 1 receptor isoform X1 [K05087; EC 2.7.10.1]
- CSF1R (489188): macrophage colony-stimulating factor 1 receptor [K05090; EC 2.7.10.1]
- FLT3 (486025): receptor-type tyrosine-protein kinase FLT3 precursor [K05092; EC 2.7.10.1]
- FLT1 (403727): vascular endothelial growth factor receptor 1 isoform X1 [K05096; EC 2.7.10.1]
- MET (403438): hepatocyte growth factor receptor precursor [K05099; EC 2.7.10.1]
- GRIA3 (492110): glutamate receptor 3 isoform X1 [K05199]
- IL6 (403985): interleukin-6 precursor [K05405]
- CD86 (403764): T-lymphocyte activation antigen CD86 precursor [K05413]
- CSF2 (403923): granulocyte-macrophage colony-stimulating factor precursor [K05427]
- IGF1 (610255): insulin-like growth factor I precursor [K05459]
- PTK2 (475108): focal adhesion kinase 1 isoform X14 [K05725; EC 2.7.10.2]
- PTCRA (481804): pre T-cell antigen receptor alpha [K06056]
- HDAC2 (475035): histone deacetylase 2 isoform X1 [K06067; EC 3.5.1.98]
- HDAC1 (487309): histone deacetylase 1 isoform X1 [K06067; EC 3.5.1.98]
- ITGAM (489928): integrin alpha-M isoform X1 [K06461]
- FCGR1A (403462): high affinity immunoglobulin gamma Fc receptor I precursor [K06498]
- PROM1 (488816): prominin-1 precursor [K06532]
- TSPAN7 (480879): tetraspanin-7 isoform X2 [K06571]
- ITGB7 (477598): integrin beta-7 isoform X1 [K06590]
- CDKN2C (475359): cyclin-dependent kinase inhibitor 2C [K06622]
- CDKN1B (403429): cyclin-dependent kinase inhibitor 1B [K06624]
- CDKN1A (474890): cyclin-dependent kinase inhibitor 1 [K06625]
- CCNA1 (477302): cyclin-A1 isoform X1 [K06627]
- CCNA2 (483845): cyclin-A2 [K06627]
- MDM2 (403693): E3 ubiquitin-protein ligase Mdm2 [K06643; EC 2.3.2.27]
- 111097183: LOW QUALITY PROTEIN: immunoglobulin gamma-1 heavy chain-like isoform X1 [K06856]
- uncharacterized LOC607427 (607427): K06856 immunoglobulin heavy chain [K06856]
- FOXO1 (477295): forkhead box protein O1 [K07201]
- HHEX (608175): hematopoietically-expressed homeobox protein HHEX [K08024]
- RUNX1 (487746): runt-related transcription factor 1 isoform X1 [K08367]
- RXRA (491278): retinoic acid receptor RXR-alpha isoform X1 [K08524]
- RXRB (481735): retinoic acid receptor RXR-beta isoform X1 [K08525]
- RXRG (478989): retinoic acid receptor RXR-gamma isoform X1 [K08526]
- RARA (480526): retinoic acid receptor alpha [K08527]
- PPARG (403606): peroxisome proliferator-activated receptor gamma [K08530]
- NR4A3 (100684628): nuclear receptor subfamily 4 group A member 3 [K08559]
- CDK14 (475223): cyclin-dependent kinase 14 isoform X2 [K08821; EC 2.7.11.22]
- BMP2K (487819): BMP-2-inducible protein kinase isoform X3 [K08854; EC 2.7.11.1]
- MAF (102156419): LOW QUALITY PROTEIN: transcription factor Maf [K09035]
- ATF1 (486545): cyclic AMP-dependent transcription factor ATF-1 isoform X1 [K09053]
- CEBPA (100683573): LOW QUALITY PROTEIN: CCAAT/enhancer-binding protein alpha isoform X2 [K09055]
- TCF3 (485079): transcription factor E2-alpha isoform X1 [K09063]
- TFE3 (491872): transcription factor E3 isoform X2 [K09105]
- MYCN (482978): LOW QUALITY PROTEIN: N-myc proto-oncogene protein [K09109]
- KMT2A (479417): histone-lysine N-methyltransferase 2A isoform X14 [K09186; EC 2.1.1.354]
- WT1 (609253): Wilms tumor protein isoform X1 [K09234]
- REL (474606): proto-oncogene c-Rel isoform X1 [K09254]
- RUNX2 (449531): runt-related transcription factor 2 isoform X1 [K09278]
- HMGA2 (100271859): high mobility group protein HMGI-C [K09283]
- PAX8 (403927): paired box protein Pax-8 [K09293]
- ZEB1 (477966): zinc finger E-box-binding homeobox 1 isoform X1 [K09299]
- TLX1 (608311): T-cell leukemia homeobox protein 1 [K09340]
- PBX1 (488669): pre-B-cell leukemia transcription factor 1 isoform X1 [K09355]
- PAX7 (487408): paired box protein Pax-7 isoform X5 [K09381]
- PAX3 (488544): paired box protein Pax-3 isoform X4 [K09381]
- PAX5 (612021): paired box protein Pax-5 isoform X2 [K09383]
- ETV1 (475246): ETS translocation variant 1 isoform X2 [K09431]
- ERG (487760): transcriptional regulator ERG isoform X4 [K09435]
- FLI1 (489286): Friend leukemia integration 1 transcription factor isoform X3 [K09436]
- FEV (488530): protein FEV [K09437]
- SPI1 (611255): transcription factor PU.1 isoform X1 [K09438]
- MITF (415126): microphthalmia-associated transcription factor [K09455]
- TMPRSS2 (487770): transmembrane protease serine 2 isoform X1 [K09633; EC 3.4.21.122]
- CXCL8 (403850): interleukin-8 precursor [K10030]
- CEBPB (100856480): CCAAT/enhancer-binding protein beta [K10048]
- CEBPE (490607): CCAAT/enhancer-binding protein epsilon isoform X2 [K10051]
- RUNX1T1 (487044): LOW QUALITY PROTEIN: protein CBFA2T1 [K10053]
- PML (487641): protein PML isoform X1 [K10054; EC 2.3.2.-]
- ZBTB16 (489398): zinc finger and BTB domain-containing protein 16 [K10055]
- JUP (480522): junction plakoglobin [K10056]
- IGFBP3 (100855619): insulin-like growth factor-binding protein 3 [K10138]
- DDB2 (483626): DNA damage-binding protein 2 isoform X1 [K10140]
- CCND2 (611782): G1/S-specific cyclin-D2 [K10151]
- ZBTB17 (607083): zinc finger and BTB domain-containing protein 17 isoform X1 [K10500]
- uncharacterized LOC490595 (490595): K10784 T cell receptor alpha chain V region [K10784]
- 480788: T-cell receptor beta chain T17T-22-like; K10785 T-cell receptor beta chain V region [K10785]
- uncharacterized LOC609004 (609004): K10785 T-cell receptor beta chain V region [K10785]
- MPO (609986): myeloperoxidase [K10789; EC 1.11.2.2]
- H3-4 (100683710): LOW QUALITY PROTEIN: histone H3.1 [K11253]
- H3C4 (100855507): H3 clustered histone 4 [K11253]
- H3C10 (106557493): histone H3.1 [K11253]
- 106558237: LOW QUALITY PROTEIN: histone H3-4-like isoform X3 [K11253]
- 106558262: histone H3.1 [K11253]
- H3C7 (106558266): histone H3.1 [K11253]
- H3C14 (111090006): histone H3-like [K11253]
- H3C15 (111090709): histone H3 isoform X2 [K11253]
- 115945163: Histone H3.1 [K11253]
- H3C8 (115945196): H3 clustered histone 8 [K11253]
- H3C11 (115945198): H3 clustered histone 11 [K11253]
- H3-3B (475916): histone H3.3A [K11253]
- H3-3A (480110): histone H3.3A [K11253]
- H3C13 (483172): histone H3 isoform X4 [K11253]
- H3C1 (488263): histone H3.1 [K11253]
- H4C8 (488277): H4 clustered histone 8 [K11253]
- H4C13 (488306): H4 clustered histone 13 [K11253]
- H3C12 (611519): histone H3.1 [K11253]
- 612779: histone H3.3A-like [K11253]
- SUPT3H (474922): transcription initiation protein SPT3 homolog isoform X1 [K11313]
- NSD2 (479077): LOW QUALITY PROTEIN: histone-lysine N-methyltransferase NSD2 [K11424; EC 2.1.1.357]
- DOT1L (485073): histone-lysine N-methyltransferase, H3 lysine-79 specific isoform X1 [K11427; EC 2.1.1.360]
- KDM6A (491845): lysine-specific demethylase 6A isoform 1 [K11447; EC 1.14.11.68]
- JMJD1C (479221): probable JmjC domain-containing histone demethylation protein 2C isoform X1 [K11449; EC 1.14.11.-]
- BMI1 (487097): polycomb complex protein BMI-1 [K11459]
- SIN3A (478372): paired amphipathic helix protein Sin3a [K11644]
- DDX5 (480472): probable ATP-dependent RNA helicase DDX5 [K12823; EC 5.6.2.7]
- FUS (100856381): RNA-binding protein FUS isoform X1 [K13098]
- PRCC (610063): proline-rich protein PRCC [K13105]
- EWSR1 (609786): RNA-binding protein EWS [K13209]
- BAK1 (481744): bcl-2 homologous antagonist/killer [K14021]
- NFKBIZ (478549): NF-kappa-B inhibitor zeta [K14242]
- TAF15 (491135): TATA-binding protein-associated factor 2N [K14651]
- MEN1 (483758): menin [K14970]
- AFF1 (100683405): AF4/FMR2 family member 1 isoform X1 [K15184]
- MLLT3 (481556): protein AF-9 isoform X2 [K15187]
- MLLT1 (485023): protein ENL isoform X1 [K15187]
- CCNT2 (476126): cyclin-T2 isoform X1 [K15188]
- CCNT1 (486564): cyclin-T1 isoform X2 [K15188]
- SLC45A3 (488575): solute carrier family 45 member 3 isoform X1 [K15379]
- ARNT2 (608366): aryl hydrocarbon receptor nuclear translocator 2 isoform X1 [K15589]
- ETV4 (403641): ETS translocation variant 4 isoform X1 [K15592]
- 100687820: LOW QUALITY PROTEIN: ETS translocation variant 5-like [K15593]
- ETV5 (607474): ETS translocation variant 5 [K15593]
- 119870325: T-cell acute lymphocytic leukemia protein 1 homolog [K15604]
- LYL1 (610908): protein lyl-1 [K15604]
- KLF3 (488836): Krueppel-like factor 3 isoform X2 [K15605]
- TLX3 (489123): T-cell leukemia homeobox protein 3 [K15607]
- PBX3 (480723): pre-B-cell leukemia transcription factor 3 isoform X3 [K15610]
- LMO2 (119864212): rhombotin-2 isoform X5 [K15612]
- MEIS1 (474619): homeobox protein Meis1 isoform X3 [K15613]
- SIX1 (490719): homeobox protein SIX1 [K15614]
- SIX4 (490720): homeobox protein SIX4 [K15615]
- EYA1 (477910): eyes absent homolog 1 isoform X5 [K15616; EC 3.1.3.48]
- LDB1 (477804): LIM domain-binding protein 1 isoform X4 [K15617]
- BCL6 (488124): B-cell lymphoma 6 protein [K15618]
- SPINT1 (487501): kunitz-type protease inhibitor 1 [K15619]
- BAIAP3 (490079): BAI1-associated protein 3 [K15621]
- MLF1 (477127): myeloid leukemia factor 1 [K15622]
- SS18 (480171): protein SSXT isoform X2 [K15623]
- SS18L1 (485958): calcium-responsive transactivator [K15623]
- 612524: protein SSX [K15624]
- NUPR1 (479793): nuclear protein 1 [K15626]
- ASPSCR1 (475925): tether containing UBX domain for GLUT4 [K15627]
- BIRC2 (479464): baculoviral IAP repeat-containing protein 2 [K16060]
- BIRC3 (489433): baculoviral IAP repeat-containing protein 3 [K16060]
- HOXA10 (482373): homeobox A10 [K17443]
- ID2 (100686903): DNA-binding protein inhibitor ID-2 [K17693]
- 102151783: LOW QUALITY PROTEIN: DNA-binding protein inhibitor ID-2 [K17693]
- DUSP6 (482594): dual specificity protein phosphatase 6 [K21946; EC 3.1.3.16, 3.1.3.48]
- HOXA9 (482372): homeobox protein Hox-A9 [K21950]
- HOXA11 (100683897): homeobox protein Hox-A11 [K21951]
- BCL11B (612476): B-cell lymphoma/leukemia 11B isoform X1 [K22046]

The pathway described above: Transcriptional misregulation in cancer - Canis lupus familiaris (dog)
KEGG pathway cfa05202
Class: Human Diseases > Cancer: overview

In tumor cells, genes encoding transcription factors (TFs) are often amplified, deleted, rearranged via chromosomal translocation and inversion, or subjected to point mutations that result in a gain- or loss-of- function. In hematopoietic cancers and solid tumors, the translocations and inversions increase or deregulate transcription of the oncogene. Recurrent chromosome translocations generate novel fusion oncoproteins, which are common in myeloid cancers and soft-tissue sarcomas. The fusion proteins have aberrant transcriptional function compared to their wild-type counterparts. These fusion transcription factors alter expression of target genes, and thereby result in a variety of altered cellular properties that contribute to the tumourigenic process.
